Clusters of the STRING functional association network
Organism: Laodelphax striatellus
Each line gives the genes, then the name.

A0A482WFD7 (Uncharacterized protein); A0A482WIF0 (Uncharacterized protein); A0A482WN01 (Uncharacterized protein); A0A482WNZ4 (Uncharacterized protein); A0A482WXJ2 (Rab GDP dissociation inhibitor); A0A482WZK4 (CABIT domain-containing protein); A0A482X7I0 (EF-hand domain-containing protein); A0A482XFU1 (Uncharacterized protein); A0A482XG45 (Geranylgeranyl transferase type-2 subunit beta); A0A482XMQ2 (Uncharacterized protein); A0A482XNQ5 (Uncharacterized protein) -> Rab-protein geranylgeranyltransferase complex, and Rab subfamily of small GTPases
A0A482WN01 (Uncharacterized protein); A0A482WXJ2 (Rab GDP dissociation inhibitor); A0A482XFU1 (Uncharacterized protein); A0A482XG45 (Geranylgeranyl transferase type-2 subunit beta); A0A482XMQ2 (Uncharacterized protein); A0A482XNQ5 (Uncharacterized protein) -> Rab-protein geranylgeranyltransferase complex, and GDP dissociation inhibitor
A0A482WFL3 (Vps16_N domain-containing protein); A0A482WG90 (Uncharacterized protein); A0A482WI85 (Uncharacterized protein); A0A482WI90 (Pep3_Vps18 domain-containing protein); A0A482WJ43 (Uncharacterized protein); A0A482WKL2 (Uncharacterized protein); A0A482WM88 (Uncharacterized protein); A0A482WNM1 (FYVE-type domain-containing protein); A0A482WP04 (Uncharacterized protein); A0A482WR60 (RING-type domain-containing protein); A0A482WSV2 (FYVE-type domain-containing protein); A0A482WTA0 (Uncharacterized protein); A0A482WVS0 (Uncharacterized protein); A0A482WX12 (CNH domain-containing protein); A0A482WX67 (FYVE-type domain-containing protein); A0A482WXS3 (Uncharacterized protein); A0A482WZW4 (Uncharacterized protein); A0A482X0M9 (A20-type domain-containing protein); A0A482X273 (Uncharacterized protein); A0A482X2R0 (Uncharacterized protein); A0A482X6M6 (Uncharacterized protein); A0A482X9F8 (Ras-GAP domain-containing protein); A0A482XBB0 (Uncharacterized protein); A0A482XDS0 (Uncharacterized protein); A0A482XG32 (Vacuolar protein sorting-associated protein 11 homolog); A0A482XG35 (Uncharacterized protein); A0A482XIQ9 (Uncharacterized protein); A0A482XJ43 (Uncharacterized protein); A0A482XJF6 (Uncharacterized protein); A0A482XKB5 (AN1-type domain-containing protein); A0A482XM61 (Uncharacterized protein); A0A482XM93 (VPS9 domain-containing protein); A0A482XNP4 (Rab-GAP TBC domain-containing protein); A0A482XS89 (Uncharacterized protein); A0A482XW30 (RRM domain-containing protein) -> Mixed, incl. Endosomal vesicle fusion, and Mon1-Ccz1 complex
A0A482WFL3 (Vps16_N domain-containing protein); A0A482WI85 (Uncharacterized protein); A0A482WI90 (Pep3_Vps18 domain-containing protein); A0A482WM88 (Uncharacterized protein); A0A482WNM1 (FYVE-type domain-containing protein); A0A482WP04 (Uncharacterized protein); A0A482WR60 (RING-type domain-containing protein); A0A482WTA0 (Uncharacterized protein); A0A482WX12 (CNH domain-containing protein); A0A482X273 (Uncharacterized protein); A0A482X2R0 (Uncharacterized protein); A0A482X6M6 (Uncharacterized protein); A0A482XBB0 (Uncharacterized protein); A0A482XDS0 (Uncharacterized protein); A0A482XG32 (Vacuolar protein sorting-associated protein 11 homolog); A0A482XIQ9 (Uncharacterized protein); A0A482XJ43 (Uncharacterized protein); A0A482XJF6 (Uncharacterized protein); A0A482XS89 (Uncharacterized protein); A0A482XW30 (RRM domain-containing protein) -> HOPS complex, and Mon1-Ccz1 complex
A0A482WFL3 (Vps16_N domain-containing protein); A0A482WI85 (Uncharacterized protein); A0A482WI90 (Pep3_Vps18 domain-containing protein); A0A482WM88 (Uncharacterized protein); A0A482WR60 (RING-type domain-containing protein); A0A482WX12 (CNH domain-containing protein); A0A482X273 (Uncharacterized protein); A0A482X2R0 (Uncharacterized protein); A0A482X6M6 (Uncharacterized protein); A0A482XG32 (Vacuolar protein sorting-associated protein 11 homolog); A0A482XIQ9 (Uncharacterized protein); A0A482XJ43 (Uncharacterized protein); A0A482XJF6 (Uncharacterized protein); A0A482XS89 (Uncharacterized protein); A0A482XW30 (RRM domain-containing protein) -> HOPS complex, and Mon1-Ccz1 complex
A0A482WI85 (Uncharacterized protein); A0A482WM88 (Uncharacterized protein); A0A482WX12 (CNH domain-containing protein); A0A482X273 (Uncharacterized protein); A0A482X2R0 (Uncharacterized protein); A0A482XG32 (Vacuolar protein sorting-associated protein 11 homolog); A0A482XIQ9 (Uncharacterized protein); A0A482XJ43 (Uncharacterized protein); A0A482XJF6 (Uncharacterized protein); A0A482XS89 (Uncharacterized protein) -> HOPS complex
A0A482WX12 (CNH domain-containing protein); A0A482X273 (Uncharacterized protein); A0A482XG32 (Vacuolar protein sorting-associated protein 11 homolog); A0A482XIQ9 (Uncharacterized protein); A0A482XJF6 (Uncharacterized protein) -> HOPS complex
A0A482WG90 (Uncharacterized protein); A0A482WJ43 (Uncharacterized protein); A0A482WKL2 (Uncharacterized protein); A0A482WSV2 (FYVE-type domain-containing protein); A0A482WVS0 (Uncharacterized protein); A0A482WX67 (FYVE-type domain-containing protein); A0A482WXS3 (Uncharacterized protein); A0A482WZW4 (Uncharacterized protein); A0A482X9F8 (Ras-GAP domain-containing protein); A0A482XG35 (Uncharacterized protein); A0A482XM61 (Uncharacterized protein); A0A482XM93 (VPS9 domain-containing protein) -> Mixed, incl. VPS9 domain, and FYVE zinc finger
A0A482WG90 (Uncharacterized protein); A0A482WSV2 (FYVE-type domain-containing protein); A0A482WVS0 (Uncharacterized protein); A0A482X9F8 (Ras-GAP domain-containing protein); A0A482XM61 (Uncharacterized protein); A0A482XM93 (VPS9 domain-containing protein) -> Mixed, incl. RABX5, catalytic core helical domain, and Regulation of vesicle size
A0A482WHK1 (Uncharacterized protein); A0A482WQR6 (Uncharacterized protein); A0A482WY40 (Uncharacterized protein); A0A482WYN6 (Uncharacterized protein); A0A482X087 (Reverse transcriptase domain-containing protein); A0A482X6D2 (Uncharacterized protein); A0A482X6S6 (Uncharacterized protein); A0A482XAC6 (Uncharacterized protein); A0A482XCM5 (Uncharacterized protein); A0A482XG42 (Uncharacterized protein); A0A482XRR1 (Uncharacterized protein); A0A482XVV0 (Uncharacterized protein) -> Melanosome organization, and Rab subfamily of small GTPases
A0A482WY40 (Uncharacterized protein); A0A482WYN6 (Uncharacterized protein); A0A482X6S6 (Uncharacterized protein); A0A482XAC6 (Uncharacterized protein); A0A482XG42 (Uncharacterized protein) -> Mixed, incl. GDP dissociation inhibitor, and Ras-related protein Rab29/Rab38/Rab32
A0A482X6X3 (Uncharacterized protein); A0A482XDF1 (Uncharacterized protein); A0A482XQP8 (Uncharacterized protein); A0A482XSS7 (Uncharacterized protein); A0A482XV41 (Uncharacterized protein) -> Mixed, incl. PHAF1/Protein broad-minded, and FUZ/MON1/HPS1, second Longin domain
A0A482WEM9 (Uncharacterized protein); A0A482WER2 (PX domain-containing protein); A0A482WG16 (Uncharacterized protein); A0A482WHH1 (PX domain-containing protein); A0A482WI04 (PX domain-containing protein); A0A482WIB0 (Uncharacterized protein); A0A482WIH9 (Vacuolar protein sorting-associated protein 35); A0A482WIK9 (Uncharacterized protein); A0A482WKB6 (Uncharacterized protein); A0A482WKG5 (PX domain-containing protein); A0A482WLL8 (PX domain-containing protein); A0A482WN59 (Uncharacterized protein); A0A482WQS8 (PX domain-containing protein); A0A482WZF8 (Uncharacterized protein); A0A482WZU3 (Uncharacterized protein); A0A482X348 (PX domain-containing protein); A0A482X4F0 (Uncharacterized protein); A0A482X577 (Uncharacterized protein); A0A482X5S6 (Vacuolar protein sorting-associated protein 29); A0A482X6F2 (Uncharacterized protein); A0A482X7E0 (Sorting nexin); A0A482XA39 (Uncharacterized protein); A0A482XAH2 (PX domain-containing protein); A0A482XBI2 (Uncharacterized protein); A0A482XF63 (J domain-containing protein); A0A482XFM1 (Uncharacterized protein); A0A482XJ51 (Uncharacterized protein); A0A482XLU7 (Uncharacterized protein); A0A482XPP7 (PX domain-containing protein); A0A482XQ82 (Rab-GAP TBC domain-containing protein); A0A482XQ90 (CAP-ZIP_m domain-containing protein); A0A482XSF5 (Uncharacterized protein); A0A482XUJ7 (Uncharacterized protein) -> Phox homology, and WASH complex
A0A482WEM9 (Uncharacterized protein); A0A482WER2 (PX domain-containing protein); A0A482WHH1 (PX domain-containing protein); A0A482WI04 (PX domain-containing protein); A0A482WIH9 (Vacuolar protein sorting-associated protein 35); A0A482WIK9 (Uncharacterized protein); A0A482WKB6 (Uncharacterized protein); A0A482WKG5 (PX domain-containing protein); A0A482WN59 (Uncharacterized protein); A0A482WZF8 (Uncharacterized protein); A0A482WZU3 (Uncharacterized protein); A0A482X348 (PX domain-containing protein); A0A482X577 (Uncharacterized protein); A0A482X5S6 (Vacuolar protein sorting-associated protein 29); A0A482X7E0 (Sorting nexin); A0A482XA39 (Uncharacterized protein); A0A482XBI2 (Uncharacterized protein); A0A482XF63 (J domain-containing protein); A0A482XFM1 (Uncharacterized protein); A0A482XJ51 (Uncharacterized protein); A0A482XLU7 (Uncharacterized protein); A0A482XPP7 (PX domain-containing protein); A0A482XQ82 (Rab-GAP TBC domain-containing protein); A0A482XQ90 (CAP-ZIP_m domain-containing protein); A0A482XSF5 (Uncharacterized protein); A0A482XUJ7 (Uncharacterized protein) -> Mixed, incl. Retromer complex, and WASH complex
A0A482WER2 (PX domain-containing protein); A0A482WHH1 (PX domain-containing protein); A0A482WI04 (PX domain-containing protein); A0A482WIH9 (Vacuolar protein sorting-associated protein 35); A0A482WKB6 (Uncharacterized protein); A0A482WKG5 (PX domain-containing protein); A0A482WN59 (Uncharacterized protein); A0A482WZF8 (Uncharacterized protein); A0A482WZU3 (Uncharacterized protein); A0A482X348 (PX domain-containing protein); A0A482X5S6 (Vacuolar protein sorting-associated protein 29); A0A482X7E0 (Sorting nexin); A0A482XA39 (Uncharacterized protein); A0A482XBI2 (Uncharacterized protein); A0A482XJ51 (Uncharacterized protein); A0A482XLU7 (Uncharacterized protein); A0A482XPP7 (PX domain-containing protein); A0A482XQ82 (Rab-GAP TBC domain-containing protein); A0A482XQ90 (CAP-ZIP_m domain-containing protein); A0A482XSF5 (Uncharacterized protein); A0A482XUJ7 (Uncharacterized protein) -> Retromer complex, and WASH complex
A0A482WER2 (PX domain-containing protein); A0A482WHH1 (PX domain-containing protein); A0A482WI04 (PX domain-containing protein); A0A482WIH9 (Vacuolar protein sorting-associated protein 35); A0A482WN59 (Uncharacterized protein); A0A482X348 (PX domain-containing protein); A0A482X5S6 (Vacuolar protein sorting-associated protein 29); A0A482X7E0 (Sorting nexin); A0A482XJ51 (Uncharacterized protein); A0A482XLU7 (Uncharacterized protein); A0A482XPP7 (PX domain-containing protein); A0A482XQ82 (Rab-GAP TBC domain-containing protein); A0A482XUJ7 (Uncharacterized protein) -> Retromer complex, and PhoX homologous domain, present in p47phox and p40phox.
A0A482WIH9 (Vacuolar protein sorting-associated protein 35); A0A482X348 (PX domain-containing protein); A0A482X5S6 (Vacuolar protein sorting-associated protein 29); A0A482XLU7 (Uncharacterized protein); A0A482XQ82 (Rab-GAP TBC domain-containing protein); A0A482XUJ7 (Uncharacterized protein) -> Retromer, cargo-selective complex, and Late endosome to Golgi transport
A0A482WER2 (PX domain-containing protein); A0A482WHH1 (PX domain-containing protein); A0A482WI04 (PX domain-containing protein); A0A482X7E0 (Sorting nexin); A0A482XPP7 (PX domain-containing protein) -> Sorting nexin/Vps5-like, C-terminal, and Lamellipodium assembly
A0A482WKB6 (Uncharacterized protein); A0A482WZF8 (Uncharacterized protein); A0A482WZU3 (Uncharacterized protein); A0A482XA39 (Uncharacterized protein); A0A482XBI2 (Uncharacterized protein); A0A482XQ90 (CAP-ZIP_m domain-containing protein); A0A482XSF5 (Uncharacterized protein) -> WASH complex
A0A482WG16 (Uncharacterized protein); A0A482WIB0 (Uncharacterized protein); A0A482WLL8 (PX domain-containing protein); A0A482WQS8 (PX domain-containing protein); A0A482X4F0 (Uncharacterized protein); A0A482X6F2 (Uncharacterized protein); A0A482XAH2 (PX domain-containing protein) -> Mixed, incl. PX domain, and PXA domain
A0A482WFM8 (Uncharacterized protein); A0A482WKI4 (Uncharacterized protein); A0A482WQJ7 (Uncharacterized protein); A0A482WR04 (EF-hand domain-containing protein); A0A482WRB7 (Uncharacterized protein); A0A482WS86 (FIP-RBD domain-containing protein); A0A482WUH8 (Secretory carrier-associated membrane protein); A0A482WVC6 (Uncharacterized protein); A0A482WX96 (Uncharacterized protein); A0A482WYP7 (Uncharacterized protein); A0A482WYW3 (Protein kinase domain-containing protein); A0A482X069 (Uncharacterized protein); A0A482X588 (Uncharacterized protein); A0A482X6T0 (Uncharacterized protein); A0A482X8R4 (Arf-GAP domain-containing protein); A0A482X9Y4 (Arf-GAP domain-containing protein); A0A482XAL2 (Uncharacterized protein); A0A482XE14 (Uncharacterized protein); A0A482XI89 (PH domain-containing protein); A0A482XLJ9 (Uncharacterized protein); A0A482XP87 (Uncharacterized protein); A0A482XTR2 (Uncharacterized protein) -> Mixed, incl. Haemolysin-III related, and ArfGAP domain superfamily
A0A482WFM8 (Uncharacterized protein); A0A482WQJ7 (Uncharacterized protein); A0A482WR04 (EF-hand domain-containing protein); A0A482WRB7 (Uncharacterized protein); A0A482WS86 (FIP-RBD domain-containing protein); A0A482WVC6 (Uncharacterized protein); A0A482WYP7 (Uncharacterized protein); A0A482X069 (Uncharacterized protein); A0A482X588 (Uncharacterized protein); A0A482X6T0 (Uncharacterized protein); A0A482X8R4 (Arf-GAP domain-containing protein); A0A482X9Y4 (Arf-GAP domain-containing protein); A0A482XAL2 (Uncharacterized protein); A0A482XE14 (Uncharacterized protein); A0A482XI89 (PH domain-containing protein); A0A482XP87 (Uncharacterized protein); A0A482XTR2 (Uncharacterized protein) -> Mixed, incl. ArfGAP domain superfamily, and Recycling endosome membrane
A0A482WFM8 (Uncharacterized protein); A0A482WR04 (EF-hand domain-containing protein); A0A482WS86 (FIP-RBD domain-containing protein); A0A482WVC6 (Uncharacterized protein); A0A482WYP7 (Uncharacterized protein); A0A482X069 (Uncharacterized protein); A0A482X8R4 (Arf-GAP domain-containing protein); A0A482X9Y4 (Arf-GAP domain-containing protein); A0A482XI89 (PH domain-containing protein); A0A482XP87 (Uncharacterized protein); A0A482XTR2 (Uncharacterized protein) -> ArfGAP domain superfamily, and Recycling endosome membrane
A0A482WFM8 (Uncharacterized protein); A0A482WYP7 (Uncharacterized protein); A0A482X069 (Uncharacterized protein); A0A482X8R4 (Arf-GAP domain-containing protein); A0A482X9Y4 (Arf-GAP domain-containing protein); A0A482XTR2 (Uncharacterized protein) -> ArfGAP ACAP1/2/3-like, and ArfGAP domain superfamily
A0A482WJ74 (Myosin_tail_1 domain-containing protein); A0A482X9R4 (Uncharacterized protein); A0A482XDR5 (Myosin motor domain-containing protein); A0A482XH78 (Myosin motor domain-containing protein); A0A482XHB0 (Myosin motor domain-containing protein); A0A482XJI0 (Myosin motor domain-containing protein); A0A482XTK6 (Uncharacterized protein) -> Mixed, incl. Pathogenic Escherichia coli infection, and Myosin head (motor domain)
A0A482WKI4 (Uncharacterized protein); A0A482WUH8 (Secretory carrier-associated membrane protein); A0A482WX96 (Uncharacterized protein); A0A482WYW3 (Protein kinase domain-containing protein); A0A482XLJ9 (Uncharacterized protein) -> Haemolysin-III related, and Thioesterase-like superfamily
A0A482WIL7 (Uncharacterized protein); A0A482WJ51 (Autophagy protein 5); A0A482WJ90 (Uncharacterized protein); A0A482WJF5 (Uncharacterized protein); A0A482WKE7 (ATG11 domain-containing protein); A0A482WLZ2 (Uncharacterized protein); A0A482WMD9 (ATG7_N domain-containing protein); A0A482WNL6 (Uncharacterized protein); A0A482WNV2 (Ubiquitin-like modifier-activating enzyme ATG7); A0A482WPF3 (Uncharacterized protein); A0A482WPT3 (Autophagy-related protein 9); A0A482WQX0 (Uncharacterized protein); A0A482WR66 (Autophagy-related protein 9); A0A482WR93 (Uncharacterized protein); A0A482WSK8 (Uncharacterized protein); A0A482WUG9 (Uncharacterized protein); A0A482WUS1 (Uncharacterized protein); A0A482WV41 (Ubiquitin-like protein ATG12); A0A482WVM8 (Autophagy_act_C domain-containing protein); A0A482WXA5 (Uncharacterized protein); A0A482WXE0 (Uncharacterized protein); A0A482WXQ7 (Uncharacterized protein); A0A482WXT5 (c-SKI_SMAD_bind domain-containing protein); A0A482WXV5 (WD_REPEATS_REGION domain-containing protein); A0A482WY79 (WD_REPEATS_REGION domain-containing protein); A0A482WY96 (WD_REPEATS_REGION domain-containing protein); A0A482WYK8 (Ubiquitin-like protein); A0A482WZK1 (WD_REPEATS_REGION domain-containing protein); A0A482X250 (Uncharacterized protein); A0A482X2T0 (Uncharacterized protein); A0A482X3J4 (Autophagy-related protein 3); A0A482X4D7 (RUN domain-containing protein); A0A482X5G2 (Protein kinase domain-containing protein); A0A482X5U6 (Uncharacterized protein); A0A482X6N8 (Phosphatidylinositol 3-kinase catalytic subunit type 3); A0A482X733 (MARVEL domain-containing protein); A0A482X7B0 (ThiF domain-containing protein); A0A482X7T8 (Uncharacterized protein); A0A482X7W1 (BCAS3 domain-containing protein); A0A482X8V7 (Uncharacterized protein); A0A482XA13 (Uncharacterized protein); A0A482XCW7 (Uncharacterized protein); A0A482XD47 (Ubiquitin-fold modifier-conjugating enzyme 1); A0A482XF26 (Cysteine protease); A0A482XF85 (Uncharacterized protein); A0A482XLA4 (Uncharacterized protein); A0A482XM56 (Uncharacterized protein); A0A482XN78 (Uncharacterized protein); A0A482XNJ3 (Uncharacterized protein); A0A482XPE9 (Uncharacterized protein); A0A482XSV1 (Uncharacterized protein); A0A482XT76 (Uncharacterized protein); A0A482XT85 (Phorbol-ester/DAG-type domain-containing protein); A0A482XVF0 (Phosphatidylinositol 3-kinase catalytic subunit type 3) -> Mixed, incl. Autophagosome organization, and Protein ufmylation
A0A482WIL7 (Uncharacterized protein); A0A482WJ51 (Autophagy protein 5); A0A482WJF5 (Uncharacterized protein); A0A482WKE7 (ATG11 domain-containing protein); A0A482WLZ2 (Uncharacterized protein); A0A482WMD9 (ATG7_N domain-containing protein); A0A482WNV2 (Ubiquitin-like modifier-activating enzyme ATG7); A0A482WPT3 (Autophagy-related protein 9); A0A482WQX0 (Uncharacterized protein); A0A482WR66 (Autophagy-related protein 9); A0A482WR93 (Uncharacterized protein); A0A482WSK8 (Uncharacterized protein); A0A482WUG9 (Uncharacterized protein); A0A482WUS1 (Uncharacterized protein); A0A482WV41 (Ubiquitin-like protein ATG12); A0A482WVM8 (Autophagy_act_C domain-containing protein); A0A482WXE0 (Uncharacterized protein); A0A482WXV5 (WD_REPEATS_REGION domain-containing protein); A0A482WY79 (WD_REPEATS_REGION domain-containing protein); A0A482WY96 (WD_REPEATS_REGION domain-containing protein); A0A482WZK1 (WD_REPEATS_REGION domain-containing protein); A0A482X250 (Uncharacterized protein); A0A482X3J4 (Autophagy-related protein 3); A0A482X4D7 (RUN domain-containing protein); A0A482X5G2 (Protein kinase domain-containing protein); A0A482X6N8 (Phosphatidylinositol 3-kinase catalytic subunit type 3); A0A482X7T8 (Uncharacterized protein); A0A482XA13 (Uncharacterized protein); A0A482XCW7 (Uncharacterized protein); A0A482XF26 (Cysteine protease); A0A482XF85 (Uncharacterized protein); A0A482XLA4 (Uncharacterized protein); A0A482XN78 (Uncharacterized protein); A0A482XNJ3 (Uncharacterized protein); A0A482XPE9 (Uncharacterized protein); A0A482XSV1 (Uncharacterized protein); A0A482XT76 (Uncharacterized protein); A0A482XT85 (Phorbol-ester/DAG-type domain-containing protein); A0A482XVF0 (Phosphatidylinositol 3-kinase catalytic subunit type 3) -> Autophagy - other, and Phagophore assembly site membrane
A0A482WJ51 (Autophagy protein 5); A0A482WJF5 (Uncharacterized protein); A0A482WKE7 (ATG11 domain-containing protein); A0A482WLZ2 (Uncharacterized protein); A0A482WMD9 (ATG7_N domain-containing protein); A0A482WNV2 (Ubiquitin-like modifier-activating enzyme ATG7); A0A482WPT3 (Autophagy-related protein 9); A0A482WR66 (Autophagy-related protein 9); A0A482WSK8 (Uncharacterized protein); A0A482WUG9 (Uncharacterized protein); A0A482WUS1 (Uncharacterized protein); A0A482WV41 (Ubiquitin-like protein ATG12); A0A482WVM8 (Autophagy_act_C domain-containing protein); A0A482WXE0 (Uncharacterized protein); A0A482WXV5 (WD_REPEATS_REGION domain-containing protein); A0A482WY79 (WD_REPEATS_REGION domain-containing protein); A0A482WY96 (WD_REPEATS_REGION domain-containing protein); A0A482WZK1 (WD_REPEATS_REGION domain-containing protein); A0A482X3J4 (Autophagy-related protein 3); A0A482X4D7 (RUN domain-containing protein); A0A482X5G2 (Protein kinase domain-containing protein); A0A482X6N8 (Phosphatidylinositol 3-kinase catalytic subunit type 3); A0A482X7T8 (Uncharacterized protein); A0A482XA13 (Uncharacterized protein); A0A482XCW7 (Uncharacterized protein); A0A482XF26 (Cysteine protease); A0A482XF85 (Uncharacterized protein); A0A482XLA4 (Uncharacterized protein); A0A482XN78 (Uncharacterized protein); A0A482XNJ3 (Uncharacterized protein); A0A482XT76 (Uncharacterized protein); A0A482XT85 (Phorbol-ester/DAG-type domain-containing protein); A0A482XVF0 (Phosphatidylinositol 3-kinase catalytic subunit type 3) -> Autophagy - other, and Positive regulation of lipid kinase activity
A0A482WJ51 (Autophagy protein 5); A0A482WJF5 (Uncharacterized protein); A0A482WKE7 (ATG11 domain-containing protein); A0A482WLZ2 (Uncharacterized protein); A0A482WMD9 (ATG7_N domain-containing protein); A0A482WNV2 (Ubiquitin-like modifier-activating enzyme ATG7); A0A482WPT3 (Autophagy-related protein 9); A0A482WR66 (Autophagy-related protein 9); A0A482WUG9 (Uncharacterized protein); A0A482WUS1 (Uncharacterized protein); A0A482WV41 (Ubiquitin-like protein ATG12); A0A482WVM8 (Autophagy_act_C domain-containing protein); A0A482WXE0 (Uncharacterized protein); A0A482WXV5 (WD_REPEATS_REGION domain-containing protein); A0A482WY79 (WD_REPEATS_REGION domain-containing protein); A0A482WY96 (WD_REPEATS_REGION domain-containing protein); A0A482WZK1 (WD_REPEATS_REGION domain-containing protein); A0A482X3J4 (Autophagy-related protein 3); A0A482X5G2 (Protein kinase domain-containing protein); A0A482X6N8 (Phosphatidylinositol 3-kinase catalytic subunit type 3); A0A482XA13 (Uncharacterized protein); A0A482XCW7 (Uncharacterized protein); A0A482XF26 (Cysteine protease); A0A482XF85 (Uncharacterized protein); A0A482XN78 (Uncharacterized protein); A0A482XNJ3 (Uncharacterized protein); A0A482XT76 (Uncharacterized protein) -> Autophagy - other
A0A482WJF5 (Uncharacterized protein); A0A482WKE7 (ATG11 domain-containing protein); A0A482WLZ2 (Uncharacterized protein); A0A482WPT3 (Autophagy-related protein 9); A0A482WR66 (Autophagy-related protein 9); A0A482WUG9 (Uncharacterized protein); A0A482WUS1 (Uncharacterized protein); A0A482WXE0 (Uncharacterized protein); A0A482WY96 (WD_REPEATS_REGION domain-containing protein); A0A482X5G2 (Protein kinase domain-containing protein); A0A482X6N8 (Phosphatidylinositol 3-kinase catalytic subunit type 3); A0A482XA13 (Uncharacterized protein); A0A482XCW7 (Uncharacterized protein); A0A482XF26 (Cysteine protease); A0A482XF85 (Uncharacterized protein); A0A482XN78 (Uncharacterized protein); A0A482XNJ3 (Uncharacterized protein); A0A482XT76 (Uncharacterized protein) -> Autophagy - other
A0A482WJF5 (Uncharacterized protein); A0A482WKE7 (ATG11 domain-containing protein); A0A482WLZ2 (Uncharacterized protein); A0A482WUS1 (Uncharacterized protein); A0A482WXE0 (Uncharacterized protein); A0A482WY96 (WD_REPEATS_REGION domain-containing protein); A0A482X6N8 (Phosphatidylinositol 3-kinase catalytic subunit type 3); A0A482XA13 (Uncharacterized protein); A0A482XCW7 (Uncharacterized protein); A0A482XF85 (Uncharacterized protein); A0A482XT76 (Uncharacterized protein) -> Atg1/ULK1 kinase complex, and Phosphatidylinositol 3-kinase complex, class III, type I
A0A482WUS1 (Uncharacterized protein); A0A482WXE0 (Uncharacterized protein); A0A482X6N8 (Phosphatidylinositol 3-kinase catalytic subunit type 3); A0A482XCW7 (Uncharacterized protein); A0A482XF85 (Uncharacterized protein) -> Phosphatidylinositol 3-kinase complex, class III, type I
A0A482WPT3 (Autophagy-related protein 9); A0A482WUG9 (Uncharacterized protein); A0A482X5G2 (Protein kinase domain-containing protein); A0A482XF26 (Cysteine protease); A0A482XN78 (Uncharacterized protein); A0A482XNJ3 (Uncharacterized protein) -> Late nucleophagy, and Serine/threonine-protein kinase Atg1-like
